# Bostr.7128s0090 targets

Organism: Boechera stricta
Source: PlantRegMap
Method: promoter scan with the factor's binding motif, no further support

Genes with the motif in their promoter (1254):
Bostr.0124s0022, Bostr.0124s0082, Bostr.0124s0110, Bostr.0124s0157, Bostr.0124s0176, Bostr.0142s0003, Bostr.0556s0013, Bostr.0556s0020, Bostr.0556s0053, Bostr.0556s0056, Bostr.0556s0065, Bostr.0556s0094, Bostr.0556s0098, Bostr.0556s0104, Bostr.0556s0148, Bostr.0556s0150, Bostr.0556s0154, Bostr.0556s0169, Bostr.0556s0176, Bostr.0556s0205, Bostr.0556s0206, Bostr.0556s0207, Bostr.0556s0235, Bostr.0556s0320, Bostr.0556s0368,
Bostr.0556s0411, Bostr.0556s0431, Bostr.0556s0496, Bostr.0556s0523, Bostr.0556s0587, Bostr.0556s0594, Bostr.0556s0596, Bostr.0556s0601, Bostr.0556s0639, Bostr.0556s0640, Bostr.0556s0683, Bostr.0556s0726, Bostr.0556s0774, Bostr.0556s0791, Bostr.0556s0799, Bostr.0568s0001, Bostr.0568s0014, Bostr.0568s0023, Bostr.0568s0026, Bostr.0568s0027, Bostr.0568s0036, Bostr.0568s0073, Bostr.0568s0076, Bostr.0568s0108, Bostr.0568s0131,
Bostr.0568s0132, Bostr.0568s0137, Bostr.0568s0156, Bostr.0568s0166, Bostr.0568s0196, Bostr.0568s0198, Bostr.0568s0250, Bostr.0568s0277, Bostr.0568s0294, Bostr.0568s0297, Bostr.0568s0359, Bostr.0568s0364, Bostr.0568s0370, Bostr.0568s0373, Bostr.0568s0445, Bostr.0568s0453, Bostr.0568s0467, Bostr.0568s0472, Bostr.0568s0490, Bostr.0568s0518, Bostr.0568s0573, Bostr.0597s0015, Bostr.0597s0070, Bostr.0597s0078, Bostr.0597s0098,
Bostr.0597s0119, Bostr.0597s0120, Bostr.0597s0135, Bostr.0597s0146, Bostr.0597s0193, Bostr.0597s0194, Bostr.0597s0195, Bostr.0597s0207, Bostr.0597s0209, Bostr.0597s0210, Bostr.0697s0018, Bostr.0697s0074, Bostr.0697s0082, Bostr.0697s0124, Bostr.0899s0003, Bostr.10040s0085, Bostr.10040s0098, Bostr.10040s0122, Bostr.10040s0126, Bostr.10040s0130, Bostr.10040s0204, Bostr.10040s0238, Bostr.10040s0245, Bostr.10040s0249, Bostr.10040s0284,
Bostr.10040s0333, Bostr.10058s0040, Bostr.10064s0004, Bostr.10064s0030, Bostr.10064s0052, Bostr.10089s0006, Bostr.10199s0042, Bostr.10199s0112, Bostr.10199s0140, Bostr.10273s0007, Bostr.10273s0009, Bostr.10273s0010, Bostr.10273s0025, Bostr.10273s0057, Bostr.10273s0062, Bostr.10273s0090, Bostr.10273s0091, Bostr.10273s0103, Bostr.10273s0109, Bostr.10273s0137, Bostr.10273s0138, Bostr.10273s0168, Bostr.10273s0175, Bostr.10273s0207, Bostr.10273s0242,
Bostr.10273s0263, Bostr.10273s0284, Bostr.10273s0303, Bostr.10273s0313, Bostr.10273s0338, Bostr.10273s0343, Bostr.10273s0361, Bostr.10273s0390, Bostr.10273s0424, Bostr.10273s0430, Bostr.10273s0437, Bostr.10273s0467, Bostr.10399s0001, Bostr.1040s0011, Bostr.1040s0021, Bostr.1040s0051, Bostr.1040s0055, Bostr.10479s0001, Bostr.10689s0007, Bostr.10689s0027, Bostr.10689s0058, Bostr.10689s0076, Bostr.10689s0120, Bostr.10689s0134, Bostr.11352s0002,
Bostr.11488s0001, Bostr.11488s0006, Bostr.11568s0004, Bostr.11568s0048, Bostr.11774s0004, Bostr.11774s0005, Bostr.11793s0119, Bostr.11793s0127, Bostr.12302s0008, Bostr.12302s0030, Bostr.12302s0031, Bostr.12302s0043, Bostr.12302s0089, Bostr.12302s0090, Bostr.12302s0124, Bostr.12302s0139, Bostr.12302s0150, Bostr.12302s0152, Bostr.12302s0154, Bostr.12302s0165, Bostr.12433s0001, Bostr.12587s0002, Bostr.12645s0001, Bostr.12645s0002, Bostr.12659s0009,
Bostr.12659s0028, Bostr.12659s0034, Bostr.12659s0043, Bostr.12659s0071, Bostr.12659s0072, Bostr.12659s0073, Bostr.12659s0078, Bostr.12659s0079, Bostr.12659s0093, Bostr.12659s0148, Bostr.12659s0189, Bostr.12659s0191, Bostr.12659s0214, Bostr.12659s0239, Bostr.12659s0252, Bostr.12659s0257, Bostr.12659s0273, Bostr.12659s0302, Bostr.12659s0346, Bostr.12659s0347, Bostr.12659s0359, Bostr.12659s0374, Bostr.12722s0023, Bostr.12938s0001, Bostr.13083s0016,
Bostr.13083s0056, Bostr.13129s0042, Bostr.13129s0050, Bostr.13129s0061, Bostr.13129s0074, Bostr.13129s0075, Bostr.13129s0106, Bostr.13129s0107, Bostr.13129s0135, Bostr.13129s0136, Bostr.13129s0151, Bostr.13129s0157, Bostr.13129s0158, Bostr.13129s0320, Bostr.13129s0336, Bostr.13129s0337, Bostr.13129s0338, Bostr.13129s0339, Bostr.13129s0369, Bostr.13129s0371, Bostr.13129s0413, Bostr.13129s0476, Bostr.13129s0490, Bostr.13129s0500, Bostr.13129s0507,
Bostr.13158s0004, Bostr.13158s0016, Bostr.13158s0018, Bostr.13158s0021, Bostr.13158s0051, Bostr.13158s0065, Bostr.13158s0089, Bostr.13158s0094, Bostr.13158s0097, Bostr.13158s0125, Bostr.13158s0178, Bostr.13158s0224, Bostr.13158s0244, Bostr.13158s0287, Bostr.13158s0335, Bostr.13158s0342, Bostr.13158s0343, Bostr.13158s0350, Bostr.13158s0361, Bostr.13175s0015, Bostr.13175s0021, Bostr.13175s0038, Bostr.13175s0058, Bostr.13175s0061, Bostr.13175s0072,
Bostr.13208s0001, Bostr.13208s0002, Bostr.13208s0032, Bostr.13404s0007, Bostr.13404s0039, Bostr.13671s0003, Bostr.13671s0027, Bostr.13671s0064, Bostr.13671s0065, Bostr.13671s0139, Bostr.13671s0159, Bostr.13671s0176, Bostr.13671s0242, Bostr.13671s0244, Bostr.13671s0246, Bostr.13671s0265, Bostr.13671s0290, Bostr.13671s0295, Bostr.13671s0303, Bostr.13671s0304, Bostr.13671s0306, Bostr.13671s0316, Bostr.13671s0346, Bostr.13671s0352, Bostr.13671s0368,
Bostr.13671s0458, Bostr.13839s0002, Bostr.14018s0001, Bostr.14419s0078, Bostr.14496s0001, Bostr.14547s0005, Bostr.14547s0006, Bostr.14547s0023, Bostr.1460s0040, Bostr.1460s0047, Bostr.1460s0049, Bostr.1460s0060, Bostr.1460s0126, Bostr.1460s0171, Bostr.14612s0001, Bostr.15374s0005, Bostr.15654s0006, Bostr.15654s0008, Bostr.15654s0010, Bostr.15654s0011, Bostr.15654s0012, Bostr.15654s0016, Bostr.15654s0017, Bostr.15654s0018, Bostr.15654s0031,
Bostr.15654s0075, Bostr.15654s0096, Bostr.15697s0018, Bostr.15697s0028, Bostr.15697s0038, Bostr.15697s0090, Bostr.15697s0113, Bostr.15697s0179, Bostr.15697s0196, Bostr.15697s0200, Bostr.15697s0211, Bostr.15697s0229, Bostr.15697s0254, Bostr.15697s0257, Bostr.15697s0260, Bostr.15697s0293, Bostr.15697s0303, Bostr.15697s0306, Bostr.15697s0312, Bostr.15697s0330, Bostr.15697s0367, Bostr.15697s0419, Bostr.15697s0437, Bostr.15697s0440, Bostr.15697s0450,
Bostr.15697s0465, Bostr.15774s0002, Bostr.15774s0052, Bostr.15774s0126, Bostr.15774s0181, Bostr.15774s0198, Bostr.15774s0205, Bostr.15774s0232, Bostr.15774s0288, Bostr.15774s0291, Bostr.15774s0310, Bostr.15774s0329, Bostr.15894s0001, Bostr.16335s0034, Bostr.16335s0035, Bostr.16335s0055, Bostr.16335s0058, Bostr.16335s0061, Bostr.16335s0072, Bostr.16335s0078, Bostr.17053s0001, Bostr.17056s0001, Bostr.17091s0001, Bostr.17584s0005, Bostr.17584s0008,
Bostr.17584s0021, Bostr.17584s0022, Bostr.17584s0023, Bostr.17586s0001, Bostr.1774s0013, Bostr.1774s0017, Bostr.1774s0032, Bostr.17775s0022, Bostr.17775s0029, Bostr.17775s0032, Bostr.18308s0001, Bostr.18351s0017, Bostr.18351s0033, Bostr.18351s0055, Bostr.18351s0074, Bostr.18351s0133, Bostr.18351s0155, Bostr.18351s0170, Bostr.18351s0177, Bostr.18351s0184, Bostr.18351s0223, Bostr.18351s0257, Bostr.18351s0371, Bostr.18351s0386, Bostr.18351s0387,
Bostr.18351s0389, Bostr.18351s0391, Bostr.18351s0416, Bostr.18351s0437, Bostr.18473s0071, Bostr.18473s0075, Bostr.18473s0093, Bostr.18473s0138, Bostr.18473s0166, Bostr.18473s0172, Bostr.18473s0192, Bostr.18473s0198, Bostr.18473s0217, Bostr.18473s0231, Bostr.18473s0232, Bostr.18473s0238, Bostr.18473s0302, Bostr.18473s0332, Bostr.18473s0334, Bostr.18473s0352, Bostr.18473s0383, Bostr.18606s0001, Bostr.18975s0001, Bostr.19001s0001, Bostr.19046s0019,
Bostr.19046s0064, Bostr.19236s0001, Bostr.19272s0002, Bostr.19412s0005, Bostr.19424s0036, Bostr.19424s0043, Bostr.19424s0045, Bostr.19424s0054, Bostr.19424s0154, Bostr.19424s0186, Bostr.19424s0187, Bostr.19424s0197, Bostr.19424s0250, Bostr.19424s0258, Bostr.19424s0273, Bostr.19424s0296, Bostr.19424s0302, Bostr.19424s0306, Bostr.19424s0311, Bostr.19424s0353, Bostr.19424s0359, Bostr.19424s0376, Bostr.19424s0471, Bostr.19424s0494, Bostr.19424s0525,
Bostr.19424s0542, Bostr.19424s0544, Bostr.19424s0545, Bostr.19424s0596, Bostr.19424s0629, Bostr.19424s0659, Bostr.19424s0671, Bostr.19424s0677, Bostr.19424s0697, Bostr.19424s0775, Bostr.19424s0776, Bostr.19424s0800, Bostr.19424s0801, Bostr.19424s0833, Bostr.19424s0853, Bostr.19424s0858, Bostr.19424s0880, Bostr.19424s0881, Bostr.19424s0906, Bostr.19424s0907, Bostr.19424s0932, Bostr.19424s0954, Bostr.19424s0968, Bostr.19424s1035, Bostr.19424s1040,
Bostr.19424s1057, Bostr.19424s1078, Bostr.19424s1088, Bostr.19424s1092, Bostr.19424s1124, Bostr.19424s1138, Bostr.19427s0007, Bostr.19961s0001, Bostr.20041s0003, Bostr.20055s0038, Bostr.20055s0046, Bostr.20055s0058, Bostr.20055s0073, Bostr.20055s0076, Bostr.20129s0016, Bostr.20129s0041, Bostr.20129s0066, Bostr.20129s0119, Bostr.20129s0153, Bostr.20129s0169, Bostr.20129s0182, Bostr.20129s0210, Bostr.20129s0235, Bostr.20129s0267, Bostr.20129s0275,
Bostr.20129s0292, Bostr.20129s0304, Bostr.20129s0355, Bostr.20129s0358, Bostr.20129s0433, Bostr.20129s0455, Bostr.20129s0482, Bostr.20129s0509, Bostr.2021s0014, Bostr.2021s0031, Bostr.2021s0054, Bostr.2021s0061, Bostr.2021s0066, Bostr.2021s0131, Bostr.20311s0002, Bostr.20332s0005, Bostr.20505s0014, Bostr.20505s0015, Bostr.20505s0016, Bostr.20505s0042, Bostr.20505s0052, Bostr.20505s0062, Bostr.20505s0066, Bostr.20505s0088, Bostr.20505s0139,
Bostr.20505s0140, Bostr.20505s0141, Bostr.20505s0172, Bostr.20505s0189, Bostr.20821s0001, Bostr.20829s0001, Bostr.20903s0011, Bostr.20903s0028, Bostr.20903s0029, Bostr.20903s0056, Bostr.20903s0059, Bostr.20903s0074, Bostr.20903s0140, Bostr.20903s0183, Bostr.20903s0192, Bostr.20910s0008, Bostr.21132s0013, Bostr.2128s0007, Bostr.2128s0023, Bostr.2128s0069, Bostr.2128s0081, Bostr.2128s0154, Bostr.2128s0167, Bostr.2128s0174, Bostr.21524s0002,
Bostr.21554s0009, Bostr.21554s0013, Bostr.21554s0014, Bostr.21554s0018, Bostr.21942s0010, Bostr.2199s0001, Bostr.22000s0001, Bostr.22157s0005, Bostr.22157s0062, Bostr.22157s0068, Bostr.22252s0013, Bostr.22252s0075, Bostr.22252s0105, Bostr.22252s0123, Bostr.22252s0243, Bostr.22252s0305, Bostr.22252s0306, Bostr.22437s0001, Bostr.22495s0004, Bostr.22598s0003, Bostr.22929s0001, Bostr.23794s0016, Bostr.23794s0055, Bostr.23794s0078, Bostr.23794s0127,
Bostr.23794s0136, Bostr.23794s0147, Bostr.23794s0228, Bostr.23794s0243, Bostr.23794s0278, Bostr.23794s0319, Bostr.23794s0337, Bostr.23794s0351, Bostr.23794s0365, Bostr.23794s0380, Bostr.23794s0657, Bostr.23794s0671, Bostr.23794s0719, Bostr.23794s0730, Bostr.23794s0774, Bostr.23794s0787, Bostr.23794s0809, Bostr.23794s0831, Bostr.23794s0841, Bostr.23794s0871, Bostr.2392s0055, Bostr.2392s0058, Bostr.24399s0010, Bostr.24399s0026, Bostr.24399s0034,
Bostr.24399s0041, Bostr.24399s0061, Bostr.24399s0077, Bostr.24513s0004, Bostr.24513s0025, Bostr.24513s0046, Bostr.24513s0063, Bostr.24513s0068, Bostr.24513s0069, Bostr.24513s0075, Bostr.24513s0083, Bostr.24513s0132, Bostr.24513s0148, Bostr.24513s0180, Bostr.25004s0001, Bostr.25004s0002, Bostr.25219s0037, Bostr.25219s0061, Bostr.25219s0062, Bostr.25219s0091, Bostr.25219s0104, Bostr.25219s0156, Bostr.25219s0157, Bostr.25219s0168, Bostr.25219s0185,
Bostr.25219s0352, Bostr.25219s0376, Bostr.25219s0380, Bostr.25219s0383, Bostr.25219s0460, Bostr.25219s0524, Bostr.25219s0527, Bostr.25281s0001, Bostr.25375s0012, Bostr.25375s0016, Bostr.25453s0001, Bostr.25463s0008, Bostr.25463s0043, Bostr.25463s0044, Bostr.25463s0074, Bostr.25463s0076, Bostr.25463s0146, Bostr.25463s0161, Bostr.25463s0163, Bostr.25463s0185, Bostr.25463s0192, Bostr.25463s0243, Bostr.25463s0265, Bostr.25463s0328, Bostr.25463s0332,
Bostr.25463s0354, Bostr.25463s0359, Bostr.25463s0374, Bostr.25463s0375, Bostr.25463s0387, Bostr.25463s0394, Bostr.25494s0031, Bostr.25494s0055, Bostr.25542s0062, Bostr.25542s0068, Bostr.25542s0070, Bostr.25542s0111, Bostr.25542s0112, Bostr.25542s0113, Bostr.25542s0143, Bostr.25542s0145, Bostr.25542s0163, Bostr.25542s0165, Bostr.25542s0183, Bostr.25542s0191, Bostr.25542s0210, Bostr.25542s0241, Bostr.25570s0005, Bostr.25570s0006, Bostr.25570s0012,
Bostr.2570s0015, Bostr.2570s0066, Bostr.2570s0069, Bostr.2570s0098, Bostr.2570s0102, Bostr.2570s0162, Bostr.2570s0167, Bostr.2570s0188, Bostr.2570s0201, Bostr.2570s0207, Bostr.2570s0217, Bostr.2570s0219, Bostr.2570s0231, Bostr.2570s0243, Bostr.2570s0249, Bostr.2570s0269, Bostr.25993s0029, Bostr.25993s0144, Bostr.25993s0145, Bostr.25993s0175, Bostr.25993s0218, Bostr.25993s0228, Bostr.25993s0277, Bostr.25993s0302, Bostr.25993s0312,
Bostr.25993s0330, Bostr.25993s0352, Bostr.25993s0369, Bostr.25993s0392, Bostr.25993s0395, Bostr.25993s0411, Bostr.25993s0422, Bostr.25993s0461, Bostr.25993s0556, Bostr.25993s0605, Bostr.26092s0002, Bostr.26128s0001, Bostr.26128s0002, Bostr.2618s0007, Bostr.2618s0020, Bostr.2618s0026, Bostr.2618s0038, Bostr.26326s0010, Bostr.26326s0021, Bostr.26326s0026, Bostr.26326s0036, Bostr.26326s0051, Bostr.26326s0093, Bostr.26326s0101, Bostr.26326s0102,
Bostr.26326s0123, Bostr.26326s0125, Bostr.26326s0126, Bostr.26326s0139, Bostr.26326s0143, Bostr.26326s0156, Bostr.26527s0018, Bostr.26527s0060, Bostr.26527s0074, Bostr.26527s0191, Bostr.26527s0236, Bostr.26527s0260, Bostr.26527s0263, Bostr.26527s0292, Bostr.26527s0296, Bostr.26527s0299, Bostr.26527s0302, Bostr.26527s0330, Bostr.26527s0375, Bostr.26527s0382, Bostr.26527s0386, Bostr.26527s0405, Bostr.26527s0410, Bostr.26527s0418, Bostr.26613s0010,
Bostr.26675s0001, Bostr.26675s0018, Bostr.26675s0042, Bostr.26675s0046, Bostr.26675s0057, Bostr.26675s0059, Bostr.26675s0069, Bostr.26675s0070, Bostr.26675s0114, Bostr.26675s0140, Bostr.26675s0141, Bostr.26675s0147, Bostr.26675s0193, Bostr.26675s0237, Bostr.26675s0248, Bostr.26675s0249, Bostr.26675s0276, Bostr.26675s0277, Bostr.26675s0278, Bostr.26675s0294, Bostr.26675s0318, Bostr.26675s0329, Bostr.26675s0345, Bostr.26675s0352, Bostr.26675s0362,
Bostr.26675s0372, Bostr.26675s0379, Bostr.26675s0387, Bostr.26675s0396, Bostr.26675s0401, Bostr.26675s0405, Bostr.26675s0435, Bostr.26681s0001, Bostr.26833s0015, Bostr.26833s0035, Bostr.26833s0041, Bostr.26833s0048, Bostr.26833s0070, Bostr.26833s0073, Bostr.26833s0108, Bostr.26833s0122, Bostr.26833s0143, Bostr.26833s0166, Bostr.26833s0197, Bostr.26833s0217, Bostr.26833s0235, Bostr.26833s0240, Bostr.26833s0250, Bostr.26833s0257, Bostr.26833s0282,
Bostr.26833s0284, Bostr.26833s0285, Bostr.26833s0316, Bostr.26833s0318, Bostr.26833s0423, Bostr.26833s0446, Bostr.26833s0499, Bostr.26833s0509, Bostr.26833s0531, Bostr.26833s0570, Bostr.26833s0663, Bostr.26833s0763, Bostr.26833s0800, Bostr.26833s0812, Bostr.26833s0817, Bostr.26833s0823, Bostr.26833s0826, Bostr.26833s0862, Bostr.26833s0897, Bostr.26833s0903, Bostr.26833s0942, Bostr.26833s0943, Bostr.26833s0950, Bostr.26833s0951, Bostr.26959s0087,
Bostr.26959s0165, Bostr.26959s0190, Bostr.26959s0192, Bostr.26959s0196, Bostr.26959s0224, Bostr.26959s0233, Bostr.26959s0238, Bostr.26959s0254, Bostr.26959s0260, Bostr.26959s0283, Bostr.26959s0286, Bostr.26959s0303, Bostr.26959s0329, Bostr.26959s0365, Bostr.26959s0370, Bostr.26959s0381, Bostr.27299s0001, Bostr.27895s0001, Bostr.27895s0005, Bostr.27895s0035, Bostr.27895s0047, Bostr.27895s0059, Bostr.27895s0066, Bostr.27895s0109, Bostr.27895s0147,
Bostr.27895s0152, Bostr.27895s0164, Bostr.27895s0168, Bostr.27991s0003, Bostr.27991s0013, Bostr.27991s0018, Bostr.27991s0020, Bostr.27991s0028, Bostr.27991s0035, Bostr.27991s0039, Bostr.27991s0082, Bostr.27991s0111, Bostr.27991s0122, Bostr.27991s0156, Bostr.27991s0159, Bostr.27991s0196, Bostr.27991s0198, Bostr.27991s0211, Bostr.27991s0222, Bostr.28243s0005, Bostr.28243s0013, Bostr.28243s0022, Bostr.28243s0029, Bostr.28243s0034, Bostr.28243s0060,
Bostr.28243s0072, Bostr.28625s0003, Bostr.28625s0004, Bostr.28625s0086, Bostr.28625s0125, Bostr.28625s0153, Bostr.28625s0175, Bostr.28625s0197, Bostr.28625s0198, Bostr.28625s0233, Bostr.28625s0324, Bostr.28794s0034, Bostr.28830s0001, Bostr.28830s0002, Bostr.28883s0001, Bostr.29027s0002, Bostr.2902s0072, Bostr.2902s0105, Bostr.2902s0140, Bostr.2902s0188, Bostr.2902s0200, Bostr.2902s0220, Bostr.2902s0232, Bostr.2902s0233, Bostr.2902s0287,
Bostr.2902s0288, Bostr.2902s0290, Bostr.2902s0296, Bostr.2902s0356, Bostr.29044s0032, Bostr.29044s0048, Bostr.29044s0102, Bostr.29223s0031, Bostr.29223s0056, Bostr.29223s0119, Bostr.29223s0152, Bostr.29223s0163, Bostr.29223s0164, Bostr.29223s0175, Bostr.29246s0038, Bostr.29257s0001, Bostr.29268s0001, Bostr.29344s0017, Bostr.29505s0012, Bostr.29505s0031, Bostr.29514s0048, Bostr.29514s0049, Bostr.29514s0064, Bostr.29514s0065, Bostr.29827s0014,
Bostr.29827s0027, Bostr.29827s0028, Bostr.29827s0032, Bostr.29827s0034, Bostr.29827s0054, Bostr.29827s0091, Bostr.29827s0127, Bostr.29827s0147, Bostr.29827s0150, Bostr.29827s0166, Bostr.29827s0180, Bostr.29827s0207, Bostr.29827s0216, Bostr.29827s0239, Bostr.29827s0245, Bostr.29827s0277, Bostr.29827s0287, Bostr.29827s0295, Bostr.29827s0296, Bostr.2983s0017, Bostr.2983s0018, Bostr.2983s0019, Bostr.2983s0023, Bostr.2983s0024, Bostr.2983s0058,
Bostr.2983s0081, Bostr.2983s0085, Bostr.2983s0101, Bostr.2983s0125, Bostr.2983s0142, Bostr.2983s0144, Bostr.2983s0150, Bostr.2983s0177, Bostr.29863s0003, Bostr.29938s0001, Bostr.29981s0002, Bostr.30057s0005, Bostr.30057s0045, Bostr.30057s0055, Bostr.30057s0080, Bostr.30057s0103, Bostr.30222s0001, Bostr.30275s0009, Bostr.30275s0011, Bostr.30275s0021, Bostr.30275s0042, Bostr.30275s0048, Bostr.30275s0069, Bostr.30275s0110, Bostr.30275s0174,
Bostr.30275s0196, Bostr.30275s0231, Bostr.30275s0251, Bostr.30275s0288, Bostr.30275s0301, Bostr.30275s0337, Bostr.30275s0346, Bostr.30275s0410, Bostr.30275s0469, Bostr.30275s0481, Bostr.3148s0001, Bostr.3148s0026, Bostr.3148s0097, Bostr.3148s0129, Bostr.3148s0183, Bostr.3148s0189, Bostr.3148s0198, Bostr.3148s0201, Bostr.3148s0216, Bostr.3148s0225, Bostr.3148s0229, Bostr.3148s0249, Bostr.3148s0258, Bostr.3148s0271, Bostr.3148s0274,
Bostr.3279s0013, Bostr.3279s0027, Bostr.3279s0028, Bostr.3288s0043, Bostr.3288s0052, Bostr.3288s0054, Bostr.3288s0076, Bostr.3288s0077, Bostr.3288s0123, Bostr.3288s0138, Bostr.3288s0168, Bostr.3288s0169, Bostr.3359s0041, Bostr.3359s0044, Bostr.3359s0046, Bostr.3359s0052, Bostr.3359s0070, Bostr.3359s0078, Bostr.3359s0089, Bostr.3359s0127, Bostr.3359s0147, Bostr.3359s0164, Bostr.3359s0165, Bostr.3640s0038, Bostr.3640s0105,
Bostr.3640s0157, Bostr.3640s0158, Bostr.3640s0170, Bostr.3751s0011, Bostr.3751s0013, Bostr.3751s0020, Bostr.3877s0046, Bostr.3877s0061, Bostr.4262s0001, Bostr.4485s0001, Bostr.4485s0011, Bostr.4575s0001, Bostr.4635s0001, Bostr.4824s0064, Bostr.4825s0002, Bostr.4825s0016, Bostr.5022s0024, Bostr.5022s0036, Bostr.5022s0053, Bostr.5022s0072, Bostr.5224s0014, Bostr.5224s0015, Bostr.5252s0001, Bostr.5325s0009, Bostr.5325s0019,
Bostr.5325s0047, Bostr.5325s0063, Bostr.5325s0077, Bostr.5325s0092, Bostr.5325s0104, Bostr.5325s0113, Bostr.5325s0114, Bostr.5325s0116, Bostr.5325s0130, Bostr.5325s0134, Bostr.5342s0002, Bostr.5342s0011, Bostr.5342s0013, Bostr.5342s0016, Bostr.5763s0013, Bostr.5763s0026, Bostr.5763s0053, Bostr.5763s0054, Bostr.5763s0066, Bostr.6192s0002, Bostr.6251s0004, Bostr.6251s0059, Bostr.6251s0062, Bostr.6251s0073, Bostr.6251s0075,
Bostr.6251s0077, Bostr.6251s0101, Bostr.6251s0102, Bostr.6251s0145, Bostr.6251s0162, Bostr.6251s0164, Bostr.6300s0001, Bostr.6758s0012, Bostr.6758s0017, Bostr.6758s0034, Bostr.6758s0046, Bostr.6758s0047, Bostr.6758s0072, Bostr.6758s0080, Bostr.6769s0003, Bostr.6773s0006, Bostr.6773s0007, Bostr.6864s0004, Bostr.6864s0007, Bostr.6864s0008, Bostr.6864s0144, Bostr.6864s0217, Bostr.6864s0220, Bostr.6864s0228, Bostr.6864s0232,
Bostr.6864s0245, Bostr.6864s0289, Bostr.7128s0044, Bostr.7128s0062, Bostr.7128s0067, Bostr.7128s0113, Bostr.7128s0114, Bostr.7128s0131, Bostr.7128s0144, Bostr.7128s0151, Bostr.7128s0157, Bostr.7128s0160, Bostr.7128s0193, Bostr.7128s0222, Bostr.7128s0231, Bostr.7128s0246, Bostr.7128s0264, Bostr.7128s0265, Bostr.7128s0300, Bostr.7128s0328, Bostr.7128s0331, Bostr.7128s0345, Bostr.7128s0363, Bostr.7128s0383, Bostr.7128s0394,
Bostr.7128s0395, Bostr.7128s0400, Bostr.7128s0440, Bostr.7128s0447, Bostr.7128s0457, Bostr.7128s0466, Bostr.7128s0496, Bostr.7128s0497, Bostr.7128s0508, Bostr.7128s0514, Bostr.7128s0551, Bostr.7128s0567, Bostr.7128s0590, Bostr.7128s0617, Bostr.7128s0638, Bostr.7128s0664, Bostr.7128s0691, Bostr.7128s0701, Bostr.7199s0004, Bostr.7200s0002, Bostr.7200s0010, Bostr.7200s0033, Bostr.7200s0061, Bostr.7200s0062, Bostr.7200s0082,
Bostr.7200s0110, Bostr.7200s0112, Bostr.7200s0115, Bostr.7200s0117, Bostr.7200s0174, Bostr.7200s0185, Bostr.7200s0187, Bostr.7200s0196, Bostr.7305s0004, Bostr.7305s0038, Bostr.7305s0073, Bostr.7305s0080, Bostr.7305s0081, Bostr.7365s0031, Bostr.7365s0063, Bostr.7522s0001, Bostr.7867s0029, Bostr.7867s0030, Bostr.7867s0044, Bostr.7867s0050, Bostr.7867s0065, Bostr.7867s0152, Bostr.7867s0199, Bostr.7867s0248, Bostr.7867s0289,
Bostr.7867s0290, Bostr.7867s0307, Bostr.7867s0365, Bostr.7867s0366, Bostr.7867s0380, Bostr.7867s0430, Bostr.7867s0470, Bostr.7867s0476, Bostr.7867s0516, Bostr.7867s0517, Bostr.7867s0602, Bostr.7867s0623, Bostr.7867s0680, Bostr.7867s0701, Bostr.7867s0714, Bostr.7867s0715, Bostr.7867s0786, Bostr.7867s0792, Bostr.7867s0802, Bostr.7867s0803, Bostr.7867s0815, Bostr.7867s0818, Bostr.7867s0834, Bostr.7867s0838, Bostr.7867s0883,
Bostr.7867s0891, Bostr.7867s0914, Bostr.7867s0955, Bostr.7867s0966, Bostr.7867s0981, Bostr.7867s1004, Bostr.7867s1008, Bostr.7867s1010, Bostr.7867s1028, Bostr.7867s1029, Bostr.7867s1122, Bostr.7867s1123, Bostr.7867s1138, Bostr.7867s1148, Bostr.7867s1193, Bostr.7867s1348, Bostr.7867s1349, Bostr.7867s1378, Bostr.7867s1394, Bostr.7867s1406, Bostr.7867s1426, Bostr.7867s1440, Bostr.7867s1445, Bostr.7867s1456, Bostr.7867s1458,
Bostr.7867s1465, Bostr.7867s1467, Bostr.7867s1478, Bostr.7867s1522, Bostr.7867s1524, Bostr.7867s1528, Bostr.7867s1554, Bostr.7867s1563, Bostr.7867s1564, Bostr.7867s1604, Bostr.7867s1633, Bostr.7903s0027, Bostr.7903s0055, Bostr.7903s0082, Bostr.7903s0095, Bostr.7903s0096, Bostr.7903s0107, Bostr.7903s0112, Bostr.7903s0125, Bostr.7903s0132, Bostr.7903s0144, Bostr.7903s0176, Bostr.8169s0003, Bostr.8169s0024, Bostr.8169s0052,
Bostr.8819s0001, Bostr.8819s0010, Bostr.8819s0028, Bostr.8819s0034, Bostr.8819s0050, Bostr.8819s0101, Bostr.8819s0105, Bostr.8819s0155, Bostr.8819s0163, Bostr.8819s0176, Bostr.8819s0177, Bostr.8819s0181, Bostr.9017s0002, Bostr.9017s0009, Bostr.9081s0005, Bostr.9345s0035, Bostr.9345s0038, Bostr.9345s0043, Bostr.9345s0063, Bostr.9600s0010, Bostr.9600s0048, Bostr.9638s0007, Bostr.9638s0047, Bostr.9638s0084, Bostr.9638s0089,
Bostr.9638s0107, Bostr.9638s0121, Bostr.9686s0002, Bostr.9928s0006
